Urate degradation in Sphingomonas ginsenosidimutans

Class: Purine metabolism. Proteins placed by automatic annotation (unreviewed entries).

Sub-pathway: (S)-allantoin from urate
Step 3 of 3: 2-oxo-4-hydroxy-4-carboxy-5-ureidoimidazoline decarboxylase (EC 4.1.1.97). Genes: uraD (COA17_12505, A0A2A4HVW3)
  5-hydroxy-2-oxo-4-ureido-2,5-dihydro-1H-imidazole-5-carboxylate + H(+) = (S)-allantoin + CO2 [RHEA:26301]
